α-linolenate biosynthesis I (plants and red algae)

Organism: Fragaria vesca subsp. Vesca
Source: Fvesca_vescaCyc enzyme list, placed on PMN pathways by enzyme name (computationally predicted pathway/genome database)

Identifier: PWY-5997
Pathway class: α-Linolenate Biosynthesis
Linked pathways: a [glycerolipid]-α-linolenate -> arachidonate biosynthesis I (6-desaturase, lower eukaryotes)
Evidence in the reference record: computational

Summary (from the reference record of this pathway):
General Background α-linolenate (often refferred to as simply linolenate) is a polyunsaturated fatty acid (18:3) that is an important constituent of plant membranes. It is also known as an ω-3 fatty acid, referring to the position of the first double bond from the methyl end of the fatty acid. Seed oils are the richest sources of α-linolenate, especially those of rapeseed (canola), soybeans, walnuts, flaxseed (Linseed), perilla, chia and hemp. It is also common in the lipids that are found in thylakoid membranes in the green leaves of broadleaf plants, and in cyanobacteria and alga [PMID 4621688, 414660]. α-linolenate is an essential fatty acid for animals, and is considered an essential dietary requirement for all mammals. About This Pathway In all plant tissues, the major glycerolipids are first synthesized using only palmityl (16:0) and oleoyl (18:1) acyl groups, the products of the plastidic saturated fatty acid synthesis (see palmitate biosynthesis II (bacteria and plants), stearate biosynthesis II (plants) and oleate biosynthesis I (plants)). Subsequent desaturation of the fatty acids to the highly unsaturated forms typical of the membranes of plant cells is carried while they are already attached to lipids. Most of the oleoyl-[acp] is released from the [acp]-moiety and exported from the plastid to the endoplasmic reticulum (ER), and is converted to oleoyl-CoA in the process by the plastidic acyl-CoA synthetase. The oleoyl-CoA is incorporated into lipids, forming a 1,2-diacyl-sn-glycerol-3-phosphate, a diacylglycerol, and a phosphatidylcholine. Further desaturation of the oleoyl groups to linoleoyl groups in the ER occurrs while incorporated into lipids. The first step, which produces a lipid linoleoyl group, is catalyzed by the fatty acyl Δ15 desaturase (endoplasmic reticulum), encoded by the FAD2 gene. The second step, which produces a lipid α-linolenoyl group, is catalyzed by the FAD3-encoded fatty acyl Δ15 desaturase (endoplasmic reticulum). A smaller portion of the oleoyl-[acp] molecules can be incorporated into a 1,2-diacyl-sn-glycerol-3-phosphate and a diacylglycerol within the chloroplast. In this case, the desaturation to a lipid linoleoyl group occurs by a plastidic desaturase, which is encoded by the FAD6 gene, and further desaturation into a lipid α-linolenoyl group is catalyzed by two plastidic desaturases, encoded by the FAD7 and FAD8 genes [PMID 12232435, 11814526].

Steps:
1. a [glycerolipid]-linoleate + 2 reduced ferredoxin [iron-sulfur] cluster + dioxygen + 2 H+ => a [glycerolipid]-α-linolenate + 2 oxidized ferredoxin [iron-sulfur] cluster + 2 H2O (EC 1.14.19.35; RXN-9667)
   enzyme: linolenoyl-lipid 15-desaturase, encoded by FvH4_7g24580, FvH4_7g24590, FvH4_3g38780, FvH4_6g11310
2. a [glycerolipid]-linoleate + 2 ferrocytochrome b5 + dioxygen + 2 H+ => a [glycerolipid]-α-linolenate + 2 ferricytochrome b5 + 2 H2O (EC 1.14.19.25; RXN-16046)
   enzyme: linolenoyl-lipid 15-desaturase, encoded by FvH4_7g24580, FvH4_7g24590, FvH4_3g38780, FvH4_6g11310

Genes (4): FvH4_7g24580, FvH4_7g24590, FvH4_3g38780, FvH4_6g11310
